A KEGG organism pathway
Organism: Bifidobacterium scardovii (Prokaryotes > Bacteria > Actinomycetota > Bifidobacterium)
Genes are placed on KEGG's reference pathway by orthology. The organism may not use every step.

[Reactions]
* L-Selenocysteine => L-Alanine + Hydrogen selenide. L-Selenocysteine + Reduced acceptor <=> Hydrogen selenide + L-Alanine + Acceptor (R03599, EC 4.4.1.16). Catalysed by cysteine desulfurase / selenocysteine lyase: BBSC_1210.
* L-Selenocysteine => L-Selenocystathionine. O-Phosphorylhomoserine + L-Selenocysteine <=> L-Selenocystathionine + Orthophosphate (R04944, EC 2.5.1.48). Catalysed by cystathionine gamma-synthase: BBSC_0712.
* L-Selenocystathionine => Selenohomocysteine. L-Selenocystathionine + H2O <=> Selenohomocysteine + Ammonia + Pyruvate (R04941, EC 4.4.1.13). Catalysed by cysteine-S-conjugate beta-lyase: BBSC_0949; cysteine-S-conjugate beta-lyase: BBSC_0897, BBSC_1644.
* Selenohomocysteine => L-Selenomethionine. Selenohomocysteine + 5-Methyltetrahydropteroyltri-L-glutamate <=> L-Selenomethionine + Tetrahydropteroyltri-L-glutamate (R09365, EC 2.1.1.14). Catalysed by 5-methyltetrahydropteroyltriglutamate--homocysteine methyltransferase: BBSC_1258.
* L-Selenomethionine => Selenomethionyl-tRNA(Met). ATP + L-Selenomethionine + tRNA(Met) <=> AMP + Diphosphate + Selenomethionyl-tRNA(Met) (R04773, EC 6.1.1.10). Catalysed by methionyl-tRNA synthetase: BBSC_2436.
* L-Selenocysteine => L-Selenocystathionine. O-Succinyl-L-homoserine + L-Selenocysteine <=> L-Selenocystathionine + Succinate (R04946, EC 2.5.1.48). Catalysed by cystathionine gamma-synthase: BBSC_0712.
* Selenite => Hydrogen selenide. Hydrogen selenide + 3 NADP+ + 3 H2O <=> Selenite + 3 NADPH + 5 H+ (R03596, EC 1.8.1.9). Catalysed by thioredoxin reductase (NADPH): BBSC_0046, BBSC_2564.
* Methylselenic acid => Methaneselenol. 2 NADPH + 2 H+ + Methylselenic acid <=> 2 NADP+ + 2 H2O + Methaneselenol (R09372, EC 1.8.1.9). Catalysed by thioredoxin reductase (NADPH): BBSC_0046, BBSC_2564.

This pathway is Selenocompound metabolism - Bifidobacterium scardovii.
KEGG pathway bsca00450
Class: Metabolism > Metabolism of other amino acids
